# Terpenoid backbone biosynthesis - Halostagnicola larsenii
KEGG pathway hlr00900
Organism: Halostagnicola larsenii (Prokaryotes > Archaea > Methanobacteriota > Halostagnicola)
Projected from a reference pathway through KEGG orthologs, so not all of it need apply to this organism.
Class: Metabolism > Metabolism of terpenoids and polyketides

Terpenoids, also known as isoprenoids, are a large class of natural products consisting of isoprene (C5) units. There are two biosynthetic pathways, the mevalonate pathway and the non-mevalonate pathway or the MEP/DOXP pathway, for the terpenoid building blocks: isopentenyl diphosphate (IPP) and dimethylallyl diphosphate (DMAPP). The action of prenyltransferases then generates higher-order building blocks: geranyl diphosphate (GPP), farsenyl diphosphate (FPP), and geranylgeranyl diphosphate (GGPP), which are the precursors of monoterpenoids (C10), sesquiterpenoids (C15), and diterpenoids (C20), respectively. Condensation of these building blocks gives rise to the precursors of sterols (C30) and carotenoids (C40). The MEP/DOXP pathway is absent in higher animals and fungi, but in green plants the MEP/DOXP and mevalonate pathways co-exist in separate cellular compartments. The MEP/DOXP pathway, operating in the plastids, is responsible for the formation of essential oil monoterpenes and linalyl acetate, some sesquiterpenes, diterpenes, and carotenoids and phytol. The mevalonate pathway, operating in the cytosol, gives rise to triterpenes, sterols, and most sesquiterpenes.

## C5 isoprenoid biosynthesis, mevalonate pathway, archaea (module M00849, complete in this genome)
(1) Acetyl-CoA <=> Acetoacetyl-CoA. 2 Acetyl-CoA <=> CoA + Acetoacetyl-CoA (R00238, EC 2.3.1.9). Catalysed by acetyl-CoA C-acetyltransferase: HALLA_01950, HALLA_02265, HALLA_02545, HALLA_04740, HALLA_07960, HALLA_10925.
(2) Acetoacetyl-CoA + Acetyl-CoA => (S)-3-Hydroxy-3-methylglutaryl-CoA. (S)-3-Hydroxy-3-methylglutaryl-CoA + CoA <=> Acetyl-CoA + H2O + Acetoacetyl-CoA (R01978, EC 2.3.3.10). Catalysed by hydroxymethylglutaryl-CoA synthase: HALLA_02550, HALLA_15600.
(3) (S)-3-Hydroxy-3-methylglutaryl-CoA => (R)-Mevalonate. (R)-Mevalonate + CoA + 2 NADP+ <=> (S)-3-Hydroxy-3-methylglutaryl-CoA + 2 NADPH + 2 H+ (R02082, EC 1.1.1.34). Catalysed by hydroxymethylglutaryl-CoA reductase (NADPH): HALLA_06515.
(4) (R)-Mevalonate => (R)-5-Phosphomevalonate. ATP + (R)-Mevalonate <=> ADP + (R)-5-Phosphomevalonate (R02245, EC 2.7.1.36). Catalysed by mevalonate kinase: HALLA_13920.
(5) (R)-5-Phosphomevalonate => trans-Anhydromevalonate 5-phosphate. Reaction R12894. No gene is listed for this step.
(6) trans-Anhydromevalonate 5-phosphate => Isopentenyl phosphate. Reaction R12895. No gene is listed for this step.
Alternative to steps 5-6: (R)-5-Phosphomevalonate => Isopentenyl phosphate. (R)-5-Phosphomevalonate + ATP <=> Isopentenyl phosphate + ADP + Orthophosphate + CO2 (R10561, EC 4.1.1.99). Catalysed by phosphomevalonate decarboxylase: HALLA_08960.
(7) From the product of step 3: (R)-Mevalonate => (R)-Mevalonate 3-phosphate. Reaction R10779. No gene is listed for this step.
(8) (R)-Mevalonate 3-phosphate => (R)-Mevalonate 3,5-bisphosphate. Reaction R10780. No gene is listed for this step.
(9) (R)-Mevalonate 3,5-bisphosphate => Isopentenyl phosphate. Reaction R10781. No gene is listed for this step.
(10) Isopentenyl phosphate => Isopentenyl diphosphate. ATP + Isopentenyl phosphate <=> ADP + Isopentenyl diphosphate (R10093, EC 2.7.4.26). Catalysed by isopentenyl phosphate kinase: HALLA_13925.
(11) Isopentenyl diphosphate <=> Dimethylallyl diphosphate (R01123, EC 5.3.3.2). Catalysed by isopentenyl-diphosphate Delta-isomerase: HALLA_08720, HALLA_19445.

## C10-C20 isoprenoid biosynthesis, bacteria (module M00364, complete in this genome)
(1) Dimethylallyl diphosphate + Isopentenyl diphosphate => Geranyl diphosphate. Dimethylallyl diphosphate + Isopentenyl diphosphate <=> Diphosphate + Geranyl diphosphate (R01658, EC 2.5.1.1). Catalysed by geranylgeranyl diphosphate synthase, type I: HALLA_13935, HALLA_17130.
(2) Geranyl diphosphate + Isopentenyl diphosphate => trans,trans-Farnesyl diphosphate. Geranyl diphosphate + Isopentenyl diphosphate <=> Diphosphate + trans,trans-Farnesyl diphosphate (R02003, EC 2.5.1.10). Catalysed by geranylgeranyl diphosphate synthase, type I: HALLA_13935, HALLA_17130.
(3) trans,trans-Farnesyl diphosphate + Isopentenyl diphosphate => Geranylgeranyl diphosphate. trans,trans-Farnesyl diphosphate + Isopentenyl diphosphate <=> Diphosphate + Geranylgeranyl diphosphate (R02061, EC 2.5.1.29). Catalysed by geranylgeranyl diphosphate synthase, type I: HALLA_13935, HALLA_17130.

## Further reactions
trans,trans-Farnesyl diphosphate => di-trans,poly-cis-Undecaprenyl diphosphate. trans,trans-Farnesyl diphosphate + 8 Isopentenyl diphosphate <=> di-trans,poly-cis-Undecaprenyl diphosphate + 8 Diphosphate (R06447, EC 2.5.1.31). Catalysed by undecaprenyl diphosphate synthase: HALLA_17015.
Geranylgeranyl diphosphate => tritrans,heptacis-Undecaprenyl diphosphate. Geranylgeranyl diphosphate + 7 Isopentenyl diphosphate <=> 7 Diphosphate + tritrans,heptacis-Undecaprenyl diphosphate (R09730, EC 2.5.1.89). Catalysed by tritrans,polycis-undecaprenyl-diphosphate synthase [geranylgeranyl-diphosphate specific]: HALLA_17025.

## Compounds on the reference map, across all species
Pyruvate; Acetyl-CoA; D-Glyceraldehyde 3-phosphate; Isopentenyl diphosphate; Dimethylallyl diphosphate; Acetoacetyl-CoA; Geranyl diphosphate; Geranylgeranyl diphosphate; (S)-3-Hydroxy-3-methylglutaryl-CoA; (R)-Mevalonate; trans,trans-Farnesyl diphosphate; (R)-5-Phosphomevalonate; (2E,6E)-Farnesol; (R)-5-Diphosphomevalonate; all-trans-Hexaprenyl diphosphate; cis-1,4-Polyisoprene; 2-trans,6-trans-Farnesal; all-trans-Nonaprenyl diphosphate; all-trans-Octaprenyl diphosphate; all-trans-Heptaprenyl diphosphate; all-trans-Pentaprenyl diphosphate; Protein C-terminal S-farnesyl-L-cysteine; di-trans,poly-cis-Undecaprenyl diphosphate; Protein C-terminal S-farnesyl-L-cysteine methyl ester; Phytyl diphosphate; ditrans,polycis-Polyprenyl diphosphate; Polyprenol; 2-C-Methyl-D-erythritol 4-phosphate; 4-(Cytidine 5'-diphospho)-2-C-methyl-D-erythritol; 2-Phospho-4-(cytidine 5'-diphospho)-2-C-methyl-D-erythritol; 1-Deoxy-D-xylulose 5-phosphate; 2-C-Methyl-D-erythritol 2,4-cyclodiphosphate; 1-Hydroxy-2-methyl-2-butenyl 4-diphosphate; Isoprene; 2-cis,6-trans-Farnesyl diphosphate; all-trans-Decaprenyl diphosphate; trans,octacis-Decaprenyl diphosphate; Farnesylcysteine; 2-cis,6-cis-Farnesyl diphosphate; tritrans,heptacis-Undecaprenyl diphosphate; trans,polycis-Polyprenyl diphosphate; S-Farnesyl protein; trans,trans-Farnesyl phosphate; Isopentenyl phosphate; (R)-Mevalonate 3-phosphate; (R)-Mevalonate 3,5-bisphosphate; trans-Anhydromevalonate 5-phosphate

## Modules complete in this genome
C10-C20 isoprenoid biosynthesis, bacteria (M00364)
C10-C20 isoprenoid biosynthesis, archaea (M00365)
C5 isoprenoid biosynthesis, mevalonate pathway, archaea (M00849)

## Related pathways
Glycolysis / Gluconeogenesis; Steroid biosynthesis; Ubiquinone and other terpenoid-quinone biosynthesis; Cysteine and methionine metabolism; Carotenoid biosynthesis; Sesquiterpenoid and triterpenoid biosynthesis
